# Aminoacyl-tRNA biosynthesis - Serpentinimonas maccroryi
KEGG pathway cbab00970
Organism: Serpentinimonas maccroryi (Prokaryotes > Bacteria > Betaproteobacteria > Serpentinimonas)
Genes are placed on KEGG's reference pathway by orthology. The organism may not use every step.
Class: Genetic Information Processing > Translation

Reactions:
L-Tyrosine => L-Tyrosyl-tRNA(Tyr). ATP + L-Tyrosine + tRNA(Tyr) <=> AMP + Diphosphate + L-Tyrosyl-tRNA(Tyr) (R02918, EC 6.1.1.1). Catalysed by tyrosyl-tRNA synthetase: tyrS (SMCB_0312).
L-Alanine => L-Alanyl-tRNA. ATP + L-Alanine + tRNA(Ala) <=> AMP + Diphosphate + L-Alanyl-tRNA (R03038, EC 6.1.1.7). Catalysed by alanyl-tRNA synthetase: alaS (SMCB_0445).
L-Arginine => L-Arginyl-tRNA(Arg). ATP + L-Arginine + tRNA(Arg) <=> AMP + Diphosphate + L-Arginyl-tRNA(Arg) (R03646, EC 6.1.1.19). Catalysed by arginyl-tRNA synthetase: argS (SMCB_2177).
L-Asparaginyl-tRNA(Asn) => L-Aspartyl-tRNA(Asn). L-Asparaginyl-tRNA(Asn) + L-Glutamate + Orthophosphate + ADP <=> L-Aspartyl-tRNA(Asn) + L-Glutamine + ATP + H2O (R04212, EC 6.3.5.6). Catalysed by aspartyl-tRNA(Asn)/glutamyl-tRNA(Gln) amidotransferase subunit A: gatA (SMCB_1735); aspartyl-tRNA(Asn)/glutamyl-tRNA(Gln) amidotransferase subunit B: gatB (SMCB_1736); aspartyl-tRNA(Asn)/glutamyl-tRNA(Gln) amidotransferase subunit C: gatC (SMCB_1734).
L-Cysteine => L-Cysteinyl-tRNA(Cys). ATP + L-Cysteine + tRNA(Cys) <=> AMP + Diphosphate + L-Cysteinyl-tRNA(Cys) (R03650, EC 6.1.1.16). Catalysed by cysteinyl-tRNA synthetase: cysS (SMCB_1176).
L-Glutamine => Glutaminyl-tRNA. ATP + L-Glutamine + tRNA(Gln) <=> AMP + Diphosphate + Glutaminyl-tRNA (R03652, EC 6.1.1.18). Catalysed by glutaminyl-tRNA synthetase: SMCB_0862.
Glutaminyl-tRNA => L-Glutamyl-tRNA(Gln). Glutaminyl-tRNA + L-Glutamate + Orthophosphate + ADP <=> L-Glutamyl-tRNA(Gln) + L-Glutamine + ATP + H2O (R03905, EC 6.3.5.7). Catalysed by aspartyl-tRNA(Asn)/glutamyl-tRNA(Gln) amidotransferase subunit A: gatA; aspartyl-tRNA(Asn)/glutamyl-tRNA(Gln) amidotransferase subunit B: gatB; aspartyl-tRNA(Asn)/glutamyl-tRNA(Gln) amidotransferase subunit C: gatC.
Glycine => Glycyl-tRNA(Gly). ATP + Glycine + tRNA(Gly) <=> AMP + Diphosphate + Glycyl-tRNA(Gly) (R03654, EC 6.1.1.14). Catalysed by glycyl-tRNA synthetase alpha chain: glyQ (SMCB_1795); glycyl-tRNA synthetase beta chain: SMCB_1794.
L-Histidine => L-Histidyl-tRNA(His). ATP + L-Histidine + tRNA(His) <=> AMP + Diphosphate + L-Histidyl-tRNA(His) (R03655, EC 6.1.1.21). Catalysed by histidyl-tRNA synthetase: hisS (SMCB_1402).
L-Isoleucine => L-Isoleucyl-tRNA(Ile). ATP + L-Isoleucine + tRNA(Ile) <=> AMP + Diphosphate + L-Isoleucyl-tRNA(Ile) (R03656, EC 6.1.1.5). Catalysed by isoleucyl-tRNA synthetase: SMCB_1750.
L-Leucine => L-Leucyl-tRNA. ATP + L-Leucine + tRNA(Leu) <=> AMP + Diphosphate + L-Leucyl-tRNA (R03657, EC 6.1.1.4). Catalysed by leucyl-tRNA synthetase: leuS (SMCB_2298).
L-Lysine => L-Lysyl-tRNA. ATP + L-Lysine + tRNA(Lys) <=> AMP + Diphosphate + L-Lysyl-tRNA (R03658, EC 6.1.1.6). Catalysed by lysyl-tRNA synthetase, class II: lysS (SMCB_1917).
L-Methionine => L-Methionyl-tRNA. ATP + L-Methionine + tRNA(Met) <=> AMP + Diphosphate + L-Methionyl-tRNA (R03659, EC 6.1.1.10). Catalysed by methionyl-tRNA synthetase: metG (SMCB_1155).
L-Methionyl-tRNA + 10-Formyltetrahydrofolate <=> Tetrahydrofolate + N-Formylmethionyl-tRNA (R03940, EC 2.1.2.9). Catalysed by methionyl-tRNA formyltransferase: SMCB_1965.
L-Phenylalanine => L-Phenylalanyl-tRNA(Phe). ATP + L-Phenylalanine + tRNA(Phe) <=> AMP + Diphosphate + L-Phenylalanyl-tRNA(Phe) (R03660, EC 6.1.1.20). Catalysed by phenylalanyl-tRNA synthetase alpha chain: pheS (SMCB_1202); phenylalanyl-tRNA synthetase beta chain: pheT (SMCB_1201).
L-Proline => L-Prolyl-tRNA(Pro). ATP + L-Proline + tRNA(Pro) <=> AMP + Diphosphate + L-Prolyl-tRNA(Pro) (R03661, EC 6.1.1.15). Catalysed by prolyl-tRNA synthetase: proS (SMCB_1517).
L-Serine => L-Seryl-tRNA(Ser). ATP + L-Serine + tRNA(Ser) <=> AMP + Diphosphate + L-Seryl-tRNA(Ser) (R03662, EC 6.1.1.11). Catalysed by seryl-tRNA synthetase: serS (SMCB_0974).
L-Threonine => L-Threonyl-tRNA(Thr). ATP + L-Threonine + tRNA(Thr) <=> AMP + Diphosphate + L-Threonyl-tRNA(Thr) (R03663, EC 6.1.1.3). Catalysed by threonyl-tRNA synthetase: thrS (SMCB_1206).
L-Tryptophan => L-Tryptophanyl-tRNA(Trp). ATP + L-Tryptophan + tRNA(Trp) <=> AMP + Diphosphate + L-Tryptophanyl-tRNA(Trp) (R03664, EC 6.1.1.2). Catalysed by tryptophanyl-tRNA synthetase: SMCB_1705.
L-Valine => L-Valyl-tRNA(Val). ATP + L-Valine + tRNA(Val) <=> AMP + Diphosphate + L-Valyl-tRNA(Val) (R03665, EC 6.1.1.9). Catalysed by valyl-tRNA synthetase: valS (SMCB_0487).
L-Aspartate => L-Aspartyl-tRNA(Asp). tRNA(Asp) + L-Aspartate + ATP <=> L-Aspartyl-tRNA(Asp) + Diphosphate + AMP (R05577, EC 6.1.1.12). Catalysed by aspartyl-tRNA synthetase: aspS (SMCB_0370).
L-Glutamate => L-Glutamyl-tRNA(Glu). tRNA(Glu) + L-Glutamate + ATP <=> L-Glutamyl-tRNA(Glu) + Diphosphate + AMP (R05578, EC 6.1.1.17). Catalysed by glutamyl-tRNA synthetase: gltX (SMCB_0527).
L-Serine => L-Seryl-tRNA(Sec). ATP + L-Serine + tRNA(Sec) <=> AMP + Diphosphate + L-Seryl-tRNA(Sec) (R08218, EC 6.1.1.11). Catalysed by seryl-tRNA synthetase: serS.

Other genes on the map:
SMCB_t0011: tRNA-Ala [K14218]
SMCB_t0042: tRNA-Ala [K14218]
SMCB_t0044: tRNA-Ala [K14218]
SMCB_t0022: tRNA-Arg [K14219]
SMCB_t0021: tRNA-Arg [K14219]
SMCB_t0036: tRNA-Arg [K14219]
SMCB_t0003: tRNA-Arg [K14219]
SMCB_t0005: tRNA-Asp [K14220]
SMCB_t0013: tRNA-Asp [K14221]
SMCB_t0029: tRNA-Cys [K14222]
SMCB_t0016: tRNA-Gln [K14223]
SMCB_t0012: tRNA-Glu [K14224]
SMCB_t0025: tRNA-Gly [K14225]
SMCB_t0028: tRNA-Gly [K14225]
SMCB_t0030: tRNA-Gly [K14225]
SMCB_t0039: tRNA-Gly [K14225]
SMCB_t0018: tRNA-His [K14226]
SMCB_t0041: tRNA-Ile [K14227]
SMCB_t0043: tRNA-Ala [K14227]
SMCB_t0026: tRNA-Leu [K14228]
SMCB_t0027: tRNA-Leu [K14228]
SMCB_t0010: tRNA-Leu [K14228]
SMCB_t0031: tRNA-Leu [K14228]
SMCB_t0009: tRNA-Leu [K14228]
SMCB_t0014: tRNA-Lys [K14229]
SMCB_t0001: tRNA-Met [K14230]
SMCB_t0004: tRNA-Met [K14230]
SMCB_t0035: tRNA-Phe [K14231]
SMCB_t0034: tRNA-Pro [K14232]
SMCB_t0015: tRNA-Pro [K14232]
SMCB_t0008: tRNA-Pro [K14232]
SMCB_t0019: tRNA-Ser [K14233]
SMCB_t0023: tRNA-Ser [K14233]
SMCB_t0020: tRNA-Ser [K14233]
SMCB_t0033: tRNA-Ser [K14233]
SMCB_t0024: tRNA-Thr [K14234]
SMCB_t0038: tRNA-Thr [K14234]
SMCB_t0032: tRNA-Thr [K14234]
SMCB_t0037: tRNA-Trp [K14235]
identified by tRNAscan-SE (SMCB_t0040): putative; tRNA-Thy [K14236]
SMCB_t0017: tRNA-Val [K14237]
SMCB_t0007: tRNA-Val [K14237]
SMCB_t0002: tRNA-Val [K14237]
